One subsystem of EMBL GEMs Streptomyces flavovariabilis NRRL B 16367, a genome-scale metabolic model of Streptomyces flavovariabilis NRRL B 16367: 4 reactions and 7 genes.
The model file names no subsystems; reactions are grouped by the subsystem or pathway that their identifiers have in BiGG, VMH, KEGG or MetaCyc, so a group may be only a fragment of its pathway.

- D-Fructose 1-phosphate ⇌ Dihydroxyacetone phosphate + D-Glyceraldehyde in the cytosol. D Fructose 1 phosphate D glyceraldehyde 3 phosphate lyase (EC 4.1.2.13), encoded by WP_031139431.1.
- GTP + H+ + D-Mannose 1-phosphate → GDP-D-mannose + Diphosphate in the cytosol. Mannose 1 phosphate guanylyltransferase (EC 2.7.7.13), encoded by WP_031135776.1 or WP_031138451.1 or WP_031143180.1.
- H+ [extracellular space] + L-Rhamnose [extracellular space] → H+ [cytosol] + L-Rhamnose [cytosol]. L-rhamnose transport via proton symport, encoded by WP_031139324.1.
- NAD+ + D-Sorbitol → D-Fructose + H+ + NADH in the cytosol. D sorbitol dehydrogenase  D fructose producing (EC 1.1.1.15), encoded by WP_031131260.1 or WP_031143526.1.

Genes: WP_031139431.1, WP_031135776.1, WP_031138451.1, WP_031143180.1, WP_031139324.1, WP_031131260.1, WP_031143526.1

Subsystem: Fructose and mannose metabolism